PpGpp biosynthesis in Amycolatopsis eburnea

Class: Purine metabolism. Proteins placed by automatic annotation (unreviewed entries).

Sub-pathway: ppGpp from GTP
Step 1 of 2: GTP diphosphokinase (EC 2.7.6.5). Genes: EIY87_40270 (A0A427SXE5)
  GTP + ATP = guanosine 3'-diphosphate 5'-triphosphate + AMP [RHEA:22088]
